L-serine biosynthesis in Ptilonorhynchus violaceus

Class: Amino-acid biosynthesis. Proteins placed by automatic annotation (unreviewed entries).

Sub-pathway: L-serine from 3-phospho-D-glycerate
Step 1 of 3: phosphoglycerate dehydrogenase (EC 1.1.1.95). Genes: Phgdh (PTIVIO_R09196, A0A7K6C9Y3)
  (2R)-3-phosphoglycerate + NAD(+) = 3-phosphooxypyruvate + NADH + H(+) [RHEA:12641]
Step 2 of 3: phosphoserine transaminase (EC 2.6.1.52). Genes: Psat1 (PTIVIO_R10349, A0A7K6CLF5)
  O-phospho-L-serine + 2-oxoglutarate = 3-phosphooxypyruvate + L-glutamate [RHEA:14329]
Step 3 of 3: phosphoserine phosphatase (EC 3.1.3.3). Genes: Psph (PTIVIO_R02015, A0A7K6CD76)
  O-phospho-D-serine + H2O = D-serine + phosphate [RHEA:24873]
  O-phospho-L-serine + H2O = L-serine + phosphate [RHEA:21208]
